Other Amino Acid Metabolism in Gynuella sunshinyii YC6258
Subsystem of EMBL GEMs Gynuella sunshinyii YC6258, a genome-scale metabolic model of Gynuella sunshinyii YC6258. It holds 3 reactions and 5 genes.
The model file names no subsystems; reactions are grouped by the subsystem or pathway that their identifiers have in BiGG, VMH, KEGG or MetaCyc, so a group may be only a fragment of its pathway.

reaction | equation | compartment | EC | gene rule | PMID
Choline dehydrogenase | Choline + NAD+ => Betaine aldehyde + H+ + NADH | cytosol | 1.1.1.1 | WP_044616432.1 or WP_044618841.1 | -
D amino acid oxidase | D-Alanine + H2O + O2 => Hydrogen peroxide + Ammonium + Pyruvate | cytosol | 1.4.3.3 | WP_044616472.1 | -
G glutamyltransferase | L-Alanine + Reduced glutathione => Cys-Gly + 5 L Glutamyl L alanine | cytosol | 2.3.2.2 | WP_044616222.1 and WP_052830208.1 | -

Genes: WP_044616432.1, WP_044618841.1, WP_044616472.1, WP_044616222.1, WP_052830208.1